Organism: Amborella trichopoda
Source: MapMan bin assignment (PLAZA 5.0)

Genes assigned to this bin (1):
- ATR0665G052

MapMan bin: Protein biosynthesis > ribosome biogenesis > small ribosomal subunit (SSU) > SSU processome > pre-40S ribosomal subunit nuclear assembly > assembly factor (Sof1)
Identifier: 17.1.3.2.1.7
Parent bin: Protein biosynthesis > ribosome biogenesis > small ribosomal subunit (SSU) > SSU processome > pre-40S ribosomal subunit nuclear assembly
